Histidine biosynthesis in Agarivorans gilvus WH0801

Genome GCF_001420915.1 (Gammaproteobacteria); 11 of 11 orthologous groups present.

- PrsA, Phosphoribosylpyrophosphate synthetase (COG0462; EC 2.7.6.1): AR383_RS05715 (WP_055732279.1, 313 aa)
- HisG, ATP phosphoribosyltransferase (COG0040; EC 2.4.2.17): AR383_RS03710 (WP_055731909.1, 299 aa)
- HisI2, Phosphoribosyl-ATP pyrophosphohydrolase (COG0140; EC 3.6.1.31): AR383_RS03745 (WP_055731915.1, 205 aa)
- HisI1, Phosphoribosyl-AMP cyclohydrolase (COG0139; EC 3.5.4.19): AR383_RS03745 (WP_055731915.1, 205 aa)
- HisA, Phosphoribosylformimino-5-aminoimidazole carboxamide ribonucleotide (ProFAR) isomerase (COG0106; EC 5.3.1.16): AR383_RS03735 (WP_055731913.1, 250 aa)
- HisF, Imidazole glycerol-phosphate, synthase subunit (COG0107; EC 4.3.2.10): AR383_RS03740 (WP_055731914.1, 257 aa)
- HisH, Imidazole glycerol-phosphate synthase, glutamine amidotransferase subunit (COG0118; EC 4.3.2.10): AR383_RS03730 (WP_055731912.1, 202 aa)
- HisB2, Imidazole glycerol-phosphate dehydratase (COG0131; EC 4.2.1.19): AR383_RS03725 (WP_083481490.1, 358 aa)
- HisB1/GmhB, Histidinol phosphatase, HAD superfamily (COG0241; EC 3.1.3.15): AR383_RS03725 (WP_083481490.1, 358 aa)
- HIS2, Histidinol phosphatase, PHP family (COG1387; EC 3.1.3.15): AR383_RS15485 (WP_198150255.1, 248 aa), AR383_RS15525 (WP_198150256.1, 191 aa)
- HisD, Histidinol dehydrogenase (COG0141; EC 1.1.1.23): AR383_RS03715 (WP_055731910.1, 428 aa)
